IMP biosynthesis via salvage pathway in Strigamia maritima

Class: Purine metabolism. Proteins placed by automatic annotation (unreviewed entries).

Other members. Genes: SMAR003799 (T1IRU9)
